Organism: Hallella bergensis DSM 17361. Proteins placed by automatic annotation (unreviewed entries).

Member: preQ1 synthase (EC 1.7.1.13). Genes: queF (HMPREF0645_1653, D1PXG8)
  7-aminomethyl-7-carbaguanine + 2 NADP(+) = 7-cyano-7-carbaguanine + 2 NADPH + 3 H(+) [RHEA:13409]
Member: tRNA-guanosine(34) preQ1 transglycosylase (EC 2.4.2.29). Genes: tgt (HMPREF0645_2184, D1PYZ9)
  7-aminomethyl-7-carbaguanine + guanosine(34) in tRNA = 7-aminomethyl-7-carbaguanosine(34) in tRNA + guanine [RHEA:24104]
Member: epoxyqueuosine reductase (EC 1.17.99.6). Genes: queG (HMPREF0645_0059, D1PSV0)
  epoxyqueuosine(34) in tRNA + AH2 = queuosine(34) in tRNA + A + H2O [RHEA:32159]

Pathway: tRNA-queuosine biosynthesis (trna modification) in Hallella bergensis DSM 17361.
